Base excision repair - Parabacteroides sp. CT06
KEGG pathway parc03410
Organism: Parabacteroides sp. CT06 (Prokaryotes > Bacteria > Bacteroidota > Parabacteroides)
The steps and any description are KEGG's general ones. This genome's genes are matched to them by orthology.
Class: Genetic Information Processing > Replication and repair

Base excision repair (BER) is the predominant DNA damage repair pathway for the processing of small base lesions, derived from oxidation and alkylation damages. BER is normally defined as DNA repair initiated by lesion-specific DNA glycosylases and completed by either of the two sub-pathways: short-patch BER where only one nucleotide is replaced and long-patch BER where 2-13 nucleotides are replaced. Each sub-pathway of BER relies on the formation of protein complexes that assemble at the site of the DNA lesion and facilitate repair in a coordinated fashion. This process of complex formation appears to provide an increase in specificity and efficiency to the BER pathway, thereby facilitating the maintenance of genome integrity by preventing the accumulation of highly toxic repair intermediates.

## Genes
  nth (CI960_09430): endonuclease III [K10773; EC 3.2.2.-, 4.2.99.18]
  CI960_01720: uracil-DNA glycosylase [K03648; EC 3.2.2.27]
  CI960_16605: uracil-DNA glycosylase [K03648; EC 3.2.2.27]
  mutY (CI960_15075): A/G-specific adenine glycosylase [K03575; EC 3.2.2.31]
  CI960_15675: endonuclease VIII [K10563; EC 3.2.2.23, 4.2.99.18]
  CI960_05680: DNA-3-methyladenine glycosylase I [K01246; EC 3.2.2.20]
  xth (CI960_09270): exodeoxyribonuclease III [K01142; EC 3.1.11.2]
  CI960_14455: endonuclease/exonuclease/phosphatase family protein [K01142; EC 3.1.11.2]
  CI960_09715: deoxyribonuclease IV [K01151; EC 3.1.21.2]
  CI960_21095: DNA polymerase I [K02335; EC 2.7.7.7]
  recJ (CI960_05560): single-stranded-DNA-specific exonuclease RecJ [K07462; EC 3.1.-.-]
  CI960_07750: hypothetical protein [K01972; EC 6.5.1.2]
  CI960_07915: DNA ligase (NAD(+)) LigA [K01972; EC 6.5.1.2]
